# RNA biosynthesis > RNA polymerase II-dependent transcription > transcription co-activation > MEDIATOR complex > tail module > component MED2/MED29/MED32

Organism: Helianthus annuus
Source: MapMan bin assignment (PLAZA 5.0)

Genes assigned to this bin (1):
- HanXRQChr05g0152051

Identifier: 15.3.4.4.3.1
Parent bin: RNA biosynthesis > RNA polymerase II-dependent transcription > transcription co-activation > MEDIATOR complex > tail module
